Mitosis

Organism: Selaginella moellendorffii
Source: Plant Reactome R-SMO-9640713; GO: mitotic cell cycle (GO:0000278)

Inferred computationally, by protein orthology, from the curated rice pathway; names of forms and residue numbers follow that pathway's proteins.

Part of: Cell cycle
Child pathways:
- G1 phase (followed by: G1/S transition)
- G1/S transition (followed by: S phase)
- S phase

Participating genes (sub-pathways included) (96): CDC45-1, CDC45-2, CDKA-1, CYCD1-1, CYCD1-2, CYCD2-1, CYCD2-2, CYCH-2, E2F1-1, E2F1-2, LOC9630064, LOC9630888, LOC9631619, LOC9632387, LOC9632617, LOC9633347, LOC9633917, LOC9635078, LOC9635079, LOC9635080, LOC9635081, LOC9635082, LOC9635298, LOC9635401, LOC9635829, LOC9636011, LOC9636282, LOC9636686, LOC9636996, LOC9637026, LOC9637092, LOC9637204, LOC9637211, LOC9637439, LOC9637721, LOC9638540, LOC9638720, LOC9638834, LOC9639485, LOC9640064, LOC9640155, LOC9640238, LOC9640398, LOC9640830, LOC9641231, LOC9641313, LOC9642431, LOC9643052, LOC9643373, LOC9643917, LOC9644866, LOC9645022, LOC9646955, LOC9647377, LOC9647917, LOC9648158, LOC9648226, LOC9648305, LOC9650584, LOC9650840, LOC9651056, LOC9651189, LOC9651441, LOC9652785, LOC9652800, LOC9653608, LOC9653810, LOC9654876, LOC9655092, LOC9655182, LOC9655191, LOC9655842, LOC9656490, LOC9656500, LOC9656599, LOC9656698, LOC9656781, LOC9657695, LOC9657973, LOC9658359, LOC9658595, LOC9659728, LOC9660127, LOC9660224, LOC9660886, LOC9660897, LOC9661282, RBR2-2, SELMODRAFT_120496, SELMODRAFT_125908, SELMODRAFT_129338, SELMODRAFT_135234, SELMODRAFT_155333, SELMODRAFT_23326, SELMODRAFT_422725, SELMODRAFT_88537